Gut microbiome atlas model msp_1861: Sulfur metabolism
Organism: unclassified Fusobacterium (metagenomic species pangenome msp_1861)
5 reactions.
The model file names no subsystems; reactions are grouped by the subsystem or pathway that their identifiers have in BiGG, VMH, KEGG or MetaCyc, so a group may be only a fragment of its pathway.

reaction | equation | compartment | EC | gene rule | PMID
rxn00360: 3'-Phospho-5'-adenylyl sulfate 3'(2')-phosphohydrolase | H2O + 3-phosphoadenylylsulfate => Phosphate + H+ + APS | cytosol | 3.1.3.7 | - | -
rxn00565: Sulfur:oxygen oxidoreductase | H2O + O2 + S => H+ + Sulfite | cytosol | 1.13.11.18 | - | -
rxn00383: Sulfite:oxygen oxidoreductase | H2O + O2 + Sulfite => H2O2 + Sulfate + H+ | cytosol | 1.8.3.1 | - | -
rxn00623: hydrogen-sulfide:NADP+ oxidoreductase | 3 NADPH + 4 H+ + Sulfite => 3 H2O + 3 NADP + H2S | cytosol | 1.8.1.2, 1.8.2.2 | - | -
rxn05239: adenosine 3',5'-bisphosphate,sulfite:oxidized-thioredoxin oxidoreductase | 3-phosphoadenylylsulfate + trdrd => Adenosine 3-5-bisphosphate + Sulfite + trdox | cytosol | 1.8.4.8 | - | -